# NDUFC1
Organism: Homo sapiens
Evidence: text mining, prediction, high-throughput screens or automatic expansion of pathway diagrams; not curated as such by hand
Identifier: O43677
Protein name: NADH dehydrogenase [ubiquinone] 1 subunit C1, mitochondrial

Text-mined or predicted regulation:
1. E2F4 (Transcription factor E2F4) regulates transcription of NDUFC1 [HTRIdb, PAZAR, DoRothEA confidence D; PMID 17531812]
2. HIF1A (Hypoxia-inducible factor 1-alpha) regulates transcription of NDUFC1 [HTRIdb, PAZAR, DoRothEA confidence D; PMID 19828020]
3. Transcription factors without a cited paper, each regulates transcription of NDUFC1: ARID2, ELK4, KMT2A, MBD1, SP4, TBP, ZHX1 [ReMap, DoRothEA confidence D]; CEBPA, CTCF, ETS1, GATA2, HNF4A, PRDM14, SPI1, STAT1, VDR [PAZAR, DoRothEA confidence D]; E2F1 [RegNetwork, TRED, DoRothEA confidence D]; FOXP1 [JASPAR, PAZAR, DoRothEA confidence C]